A KEGG organism pathway
Organism: Niastella koreensis (Prokaryotes > Bacteria > Bacteroidota > Niastella)
Genes are placed on KEGG's reference pathway by orthology. The organism may not use every step.

Reactions:
* L-Asparagine => L-Aspartate. L-Asparagine + H2O <=> L-Aspartate + Ammonia (R00485, EC 3.5.1.1). Catalysed by L-asparaginase: Niako_2123, Niako_6385; L-asparaginase / beta-aspartyl-peptidase: Niako_3196.
* 3-Cyano-L-alanine => gamma-Glutamyl-beta-cyanoalanine. 3-Cyano-L-alanine + L-Glutamate <=> gamma-Glutamyl-beta-cyanoalanine + H2O (R03970, EC 2.3.2.2). Catalysed by gamma-glutamyltranspeptidase / glutathione hydrolase: Niako_0405, Niako_3938.
* 3-Aminopropiononitrile => gamma-Glutamyl-beta-aminopropiononitrile. 3-Aminopropiononitrile + L-Glutamate <=> gamma-Glutamyl-beta-aminopropiononitrile + H2O (R03971, EC 2.3.2.2). Catalysed by gamma-glutamyltranspeptidase / glutathione hydrolase: Niako_0405, Niako_3938.
* Dhurrin => (S)-4-Hydroxymandelonitrile. Dhurrin + H2O <=> (S)-4-Hydroxymandelonitrile + beta-D-Glucose (R10035, EC 3.2.1.21). Catalysed by beta-glucosidase: Niako_0058, Niako_0825, Niako_2383, Niako_2441, Niako_2679, Niako_2849, Niako_6103, Niako_6813, Niako_7277.
* Glycine <=> L-Serine. 5,10-Methylenetetrahydrofolate + Glycine + H2O <=> Tetrahydrofolate + L-Serine (R00945, EC 2.1.2.1). Catalysed by glycine hydroxymethyltransferase: Niako_7358.
* Prunasin => Mandelonitrile. Prunasin + H2O <=> Mandelonitrile + D-Glucose (R02558, EC 3.2.1.21). Catalysed by beta-glucosidase: Niako_0058, Niako_0825, Niako_2383, Niako_2441, Niako_2679, Niako_2849, Niako_6103, Niako_6813, Niako_7277.
* Amygdalin => Prunasin. Prunasin + D-Glucose <=> Amygdalin + H2O (R02985, EC 3.2.1.21). Catalysed by beta-glucosidase: Niako_0058, Niako_0825, Niako_2383, Niako_2441, Niako_2679, Niako_2849, Niako_6103, Niako_6813, Niako_7277.
* Lotaustralin => (2R)-2-Hydroxy-2-methylbutanenitrile. Lotaustralin + H2O <=> (2R)-2-Hydroxy-2-methylbutanenitrile + beta-D-Glucose (R10039, EC 3.2.1.21). Catalysed by beta-glucosidase: Niako_0058, Niako_0825, Niako_2383, Niako_2441, Niako_2679, Niako_2849, Niako_6103, Niako_6813, Niako_7277.
* Linamarin => Acetone cyanohydrin. Linamarin + H2O <=> Acetone cyanohydrin + beta-D-Glucose (R10040, EC 3.2.1.21). Catalysed by beta-glucosidase: Niako_0058, Niako_0825, Niako_2383, Niako_2441, Niako_2679, Niako_2849, Niako_6103, Niako_6813, Niako_7277.

Name of this pathway: Cyanoamino acid metabolism - Niastella koreensis
KEGG pathway nko00460
Class: Metabolism > Metabolism of other amino acids
